Fatty acid activation in Methylophilus methylotrophus DSM 46235 ATCC 53528
Subsystem of EMBL GEMs Methylophilus methylotrophus DSM 46235 ATCC 53528, a genome-scale metabolic model of Methylophilus methylotrophus DSM 46235 ATCC 53528. It holds 4 reactions and 1 gene.
The model file names no subsystems; reactions are grouped by the subsystem or pathway that their identifiers have in BiGG, VMH, KEGG or MetaCyc, so a group may be only a fragment of its pathway.

1. Fatty acid  CoA ligase  hexadecanoate, EC 6.2.1.3
   ATP + Coenzyme A + Hexadecanoate (n-C16:0) → AMP + Palmitoyl-CoA (n-C16:0CoA) + Diphosphate  (cytosol)
   Genes: WP_018984991.1

2. Fatty acid  CoA ligase  hexadecenoate
   ATP + Coenzyme A + Hexadecenoate (n-C16:1) → AMP + Hexadecenoyl-CoA (n-C16:1CoA) + Diphosphate  (cytosol)
   Genes: WP_018984991.1

3. Fatty acid  CoA ligase  octadecanoate, EC 6.2.1.3
   ATP + Coenzyme A + Octadecanoate (n-C18:0) → AMP + Diphosphate + Stearoyl-CoA (n-C18:0CoA)  (cytosol)

4. Fatty acid  CoA ligase  octadecenoate
   ATP + Coenzyme A + Octadecenoate (n-C18:1) → AMP + Octadecenoyl-CoA (n-C18:1CoA) + Diphosphate  (cytosol)
   Genes: WP_018984991.1